Pathway: Furfural degradation - Labrys sp. KNU-23
KEGG pathway lne00365
Organism: Labrys sp. KNU-23 (Prokaryotes > Bacteria > Alphaproteobacteria > Labrys)
The steps and any description are KEGG's general ones. This genome's genes are matched to them by orthology.
Class: Metabolism > Xenobiotics biodegradation and metabolism

Reactions
Furfural => 2-Furoate. Furfural + H2O + Oxygen <=> 2-Furoate + Hydrogen peroxide (R10212). Catalysed by 5-(hydroxymethyl)furfural/furfural oxidase: FZC33_06990.
5-Hydroxymethyl-2-furaldehyde => 2,5-Furandicarboxylate. 5-Hydroxymethyl-2-furaldehyde + 3 Oxygen + 2 H2O <=> 2,5-Furandicarboxylate + 3 Hydrogen peroxide (R10858, EC 1.1.3.47). Catalysed by 5-(hydroxymethyl)furfural/furfural oxidase: FZC33_06990.
